Pathway: Carbon fixation pathways in prokaryotes - Corynebacterium argentoratense
KEGG pathway caz00720
Organism: Corynebacterium argentoratense (Prokaryotes > Bacteria > Actinomycetota > Corynebacterium)
The steps and any description are KEGG's general ones. This genome's genes are matched to them by orthology.
Class: Metabolism > Energy metabolism

Phosphate acetyltransferase-acetate kinase pathway, acetyl-CoA => acetate (module M00579, complete in this genome):
Step 1: Acetyl-CoA <=> Acetyl phosphate. Acetyl-CoA + Orthophosphate <=> CoA + Acetyl phosphate (R00230, EC 2.3.1.8). Catalysed by phosphate acetyltransferase: CARG_08880.
Step 2: Acetyl phosphate <=> Acetate. ATP + Acetate <=> ADP + Acetyl phosphate (R00315, EC 2.7.2.1). Catalysed by acetate kinase: CARG_08875.

Further reactions:
* (S)-Methylmalonyl-CoA => (R)-Methylmalonyl-CoA. (R)-Methylmalonyl-CoA <=> (S)-Methylmalonyl-CoA (R02765, EC 5.1.99.1). Catalysed by methylmalonyl-CoA/ethylmalonyl-CoA epimerase: CARG_06375.
* (R)-Methylmalonyl-CoA <=> Succinyl-CoA (R00833, EC 5.4.99.2). Catalysed by methylmalonyl-CoA mutase: CARG_04925, CARG_04930.
* Succinate <=> Fumarate. Quinone + Succinate <=> Hydroquinone + Fumarate (R02164, EC 1.3.5.1). Catalysed by succinate dehydrogenase flavoprotein subunit: sdhA (CARG_00805); succinate dehydrogenase iron-sulfur subunit: CARG_00810; succinate dehydrogenase cytochrome b subunit: CARG_00800.
* Fumarate <=> (S)-Malate. (S)-Malate <=> Fumarate + H2O (R01082, EC 4.2.1.2). Catalysed by fumarate hydratase, class II: CARG_03490.
* Acetoacetyl-CoA => Acetyl-CoA. 2 Acetyl-CoA <=> CoA + Acetoacetyl-CoA (R00238, EC 2.3.1.9). Catalysed by acetyl-CoA C-acetyltransferase: CARG_08375.
* Pyruvate => Oxaloacetate. ATP + Pyruvate + HCO3- <=> ADP + Orthophosphate + Oxaloacetate (R00344, EC 6.4.1.1). Catalysed by pyruvate carboxylase: CARG_07765.
* Oxaloacetate => (S)-Malate. (S)-Malate + NAD+ <=> Oxaloacetate + NADH + H+ (R00342, EC 1.1.1.37). Catalysed by malate dehydrogenase: CARG_07565.
* 2-Oxoglutarate => Isocitrate. Isocitrate + NADP+ <=> 2-Oxoglutarate + CO2 + NADPH + H+ (R00267, EC 1.1.1.42). Catalysed by isocitrate dehydrogenase: CARG_07840.
* Isocitrate => cis-Aconitate. Isocitrate <=> cis-Aconitate + H2O (R01900, EC 4.2.1.3). Catalysed by aconitate hydratase A / 2-methylisocitrate dehydratase: CARG_04970.
* cis-Aconitate => Citrate. Citrate <=> cis-Aconitate + H2O (R01325, EC 4.2.1.3). Catalysed by aconitate hydratase A / 2-methylisocitrate dehydratase: CARG_04970.
* 10-Formyltetrahydrofolate => 5,10-Methenyltetrahydrofolate. 5,10-Methenyltetrahydrofolate + H2O <=> 10-Formyltetrahydrofolate + H+ (R01655, EC 3.5.4.9). Catalysed by methylenetetrahydrofolate dehydrogenase (NADP+) / methenyltetrahydrofolate cyclohydrolase: CARG_07905.
* 5,10-Methenyltetrahydrofolate => 5,10-Methylenetetrahydrofolate. 5,10-Methylenetetrahydrofolate + NADP+ <=> 5,10-Methenyltetrahydrofolate + NADPH (R01220, EC 1.5.1.5). Catalysed by methylenetetrahydrofolate dehydrogenase (NADP+) / methenyltetrahydrofolate cyclohydrolase: CARG_07905.
* 5,10-Methylenetetrahydrofolate => 5-Methyltetrahydrofolate. 5-Methyltetrahydrofolate + NAD+ <=> 5,10-Methylenetetrahydrofolate + NADH + H+ (R07168, EC 1.5.1.54). Catalysed by methylenetetrahydrofolate reductase (NADH): CARG_06720.
* Acetate => Acetyl-CoA. ATP + Acetate + CoA <=> AMP + Diphosphate + Acetyl-CoA (R00235, EC 6.2.1.1). Catalysed by acetyl-CoA synthetase: CARG_08385.

Modules complete in this genome:
* Phosphate acetyltransferase-acetate kinase pathway, acetyl-CoA => acetate (M00579)
